Tyrosine metabolism in Desulfurococcus amylolyticus DSM 16532
Subsystem of KBase model GCF_000231015.2, a genome-scale metabolic model of Desulfurococcus amylolyticus DSM 16532. It holds 3 reactions.
The model file names no subsystems; reactions are grouped by the subsystem or pathway that their identifiers have in BiGG, VMH, KEGG or MetaCyc, so a group may be only a fragment of its pathway.

1. 4-fumarylacetoacetate fumarylhydrolase (rxn00993_c0), EC 3.7.1.2
   H+ + Fumarate + Acetoacetate => H2O + Fumarylacetoacetate  (cytosol)
   KEGG R01364

2. 4-Maleylacetoacetate cis-trans-isomerase (rxn02276_c0), EC 5.2.1.2
   Fumarylacetoacetate => 4-Maleylacetoacetate  (cytosol)
   KEGG R03181

3. Homogentisate:oxygen 1,2-oxidoreductase (decyclizing) (rxn01825_c0), EC 1.13.11.5
   H+ + 4-Maleylacetoacetate => O2 + Homogentisate  (cytosol)
   KEGG R02519